EMBL GEMs Desulfocapsa sulfexigens DSM 10523: Fatty Acid Metabolism
Organism: Desulfocapsa sulfexigens DSM 10523
4 reactions.
The model file names no subsystems; reactions are grouped by the subsystem or pathway that their identifiers have in BiGG, VMH, KEGG or MetaCyc, so a group may be only a fragment of its pathway.

reaction | equation | compartment | EC | gene rule | PMID
FAO10 | ATP + 9 CoA + 7 FAD + 8 H2O + 8 NAD+ + Octadecenoate (n-C18:1) => 9 Acetyl-CoA + AMP + 7 FADH2 + 8 H+ + 8 NADH + Diphosphate | cytosol | - | - | -
PLIPA1E160 | H2O + Phosphatidylethanolamine (dihexadecanoyl, n-C16:0) => 2-Acyl-sn-glycero-3-phosphoethanolamine (n-C16:0) + H+ + Hexadecanoate (n-C16:0) | cytosol | 3.1.1.32 | - | -
PLIPA1E180 | H2O + Phosphatidylethanolamine (dioctadecanoyl, n-C18:0) => 2-Acyl-sn-glycero-3-phosphoethanolamine (n-C18:0) + H+ + Octadecanoate (n-C18:0) | cytosol | 3.1.1.32 | - | -
Fatty acid oxidation (octadecanoate) | ATP + 9 CoA + 8 FAD + 8 H2O + 8 NAD+ + Octadecanoate (n-C18:0) => 9 Acetyl-CoA + AMP + 8 FADH2 + 8 H+ + 8 NADH + Diphosphate | cytosol | - | - | -